Organism: Actinobacillus suis ATCC 33415, genome GCF_000739435.1 (Gammaproteobacteria); 41 of 67 orthologous groups of one pathway present.

- DusA, tRNA-dihydrouridine synthase (COG0042; EC 1.3.1.91): ASU1_RS05620 (WP_014991823.1, 320 aa), ASU1_RS06155 (WP_039195241.1, 320 aa), ASU1_RS06520 (WP_014991984.1, 323 aa)
- MiaA, tRNA A37 N6-isopentenylltransferase MiaA (COG0324; EC 2.5.1.75): ASU1_RS07595 (WP_014992171.1, 314 aa)
- MiaB, tRNA A37 methylthiotransferase MiaB (COG0621; EC 2.8.4.3): ASU1_RS07365 (WP_014992138.1, 475 aa), ASU1_RS09660 (WP_015674184.1, 443 aa)
- TsaB, tRNA A37 threonylcarbamoyladenosine modification protein TsaB (COG1214): ASU1_RS03745 (WP_014991525.1, 230 aa)
- TsaC, tRNA A37 threonylcarbamoyladenosine synthetase subunit TsaC/SUA5/YrdC (COG0009; EC 2.7.7.87): ASU1_RS00940 (WP_014990994.1, 205 aa), ASU1_RS06315 (WP_014991946.1, 184 aa)
- TsaD, tRNA A37 threonylcarbamoyltransferase TsaD (COG0533; EC 2.3.1.234): ASU1_RS06060 (WP_014991903.1, 343 aa)
- TsaE, tRNA A37 threonylcarbamoyladenosine biosynthesis protein TsaE (COG0802): ASU1_RS06140 (WP_014991918.1, 163 aa)
- TcdA, tRNA A37 threonylcarbamoyladenosine dehydratase (COG1179): ASU1_RS01565 (WP_014991108.1, 254 aa)
- Bud32, tRNA A37 threonylcarbamoyltransferase component Bud32 (COG3642): ASU1_RS02190 (WP_014991209.1, 234 aa)
- TrmB, tRNA G46 N7-methylase TrmB (COG0220; EC 2.1.1.33): ASU1_RS10915 (WP_015674412.1, 253 aa)
- TrmD, tRNA G37 N-methylase TrmD (COG0336; EC 2.1.1.228): ASU1_RS08650 (WP_014992358.1, 251 aa)
- MnmA, tRNA U34 2-thiouridine synthase MnmA/TrmU, contains the PP-loop ATPase domain (COG0482; EC 2.8.1.13): ASU1_RS06455 (WP_014991974.1, 389 aa)
- MnmC, tRNA U34 5-methylaminomethyl-2-thiouridine-forming methyltransferase MnmC (COG4121; EC 2.1.1.61): ASU1_RS05050 (WP_039195744.1, 667 aa)
- MnmE, tRNA U34 5-carboxymethylaminomethyl modifying GTPase MnmE/TrmE (COG0486): ASU1_RS10260 (WP_039195550.1, 452 aa)
- MnmG, tRNA U34 5-carboxymethylaminomethyl modifying enzyme MnmG/GidA (COG0445): ASU1_RS09540 (WP_015674167.1, 630 aa)
- PcnB, tRNA nucleotidyltransferase/poly(A) polymerase (COG0617; EC 2.7.7.72): ASU1_RS01040 (WP_014991012.1, 510 aa), ASU1_RS02100 (WP_005597568.1, 411 aa)
- QueA, S-adenosylmethionine:tRNA-ribosyltransferase-isomerase (queuine synthetase) (COG0809; EC 2.4.99.17): ASU1_RS02935 (WP_014991377.1, 361 aa)
- QueC, 7-cyano-7-deazaguanine synthase (queuosine biosynthesis) (COG0603; EC 6.3.4.20): ASU1_RS05920 (WP_014991876.1, 222 aa)
- QueD, 6-pyruvoyl-tetrahydropterin synthase (COG0720; EC 4.1.2.50): ASU1_RS05925 (WP_014991877.1, 140 aa)
- QueE, 7-carboxy-7-deazaguanine synthase NrdG/QueE (COG0602; EC:4.3.99.3): ASU1_RS05930 (WP_014991878.1, 210 aa)
- QueFC, NADPH-dependent 7-cyano-7-deazaguanine reductase QueF, C-terminal domain (COG0780; EC 1.7.1.13): ASU1_RS04980 (WP_014991702.1, 279 aa)
- SpoU, tRNA G18 (ribose-2'-O)-methylase SpoU (COG0566; EC 2.1.1.34): ASU1_RS06205 (WP_014991929.1, 365 aa), ASU1_RS07135 (WP_014992094.1, 247 aa)
- TadA, tRNA(Arg) A34 adenosine deaminase TadA (COG0590; EC 3.5.4.33): ASU1_RS04005 (WP_081541507.1, 196 aa)
- RluF, tRNA(Tyr)-35 pseudouridylate synthase RluF (COG1187): ASU1_RS00945 (WP_014990995.1, 357 aa), ASU1_RS02320 (WP_014991233.1, 230 aa), ASU1_RS06875 (WP_014992051.1, 232 aa)
- Tgt, Queuine/archaeosine tRNA-ribosyltransferase (COG0343; EC 2.4.2.29): ASU1_RS03260 (WP_014991432.1, 382 aa)
- TilS, tRNA(Ile)-lysidine synthase TilS/MesJ or tRNA-C32 2-thiocytidine synthase TtcA (COG0037; EC 6.3.4.19;EC 2.8.1.-): ASU1_RS01850 (WP_014991159.1, 317 aa), ASU1_RS08875 (WP_015674049.1, 419 aa)
- TmcA, tRNA(Met) C34 N-acetyltransferase TmcA (COG1444; EC 2.3.1.193): ASU1_RS01925 (WP_005597654.1, 409 aa), ASU1_RS03380 (WP_039195005.1, 600 aa)
- Trm4, tRNA-C34 or C48 C5-methylase Trm4/Trm9 (COG0144; EC:2.1.1.229;EC 2.1.1.-): ASU1_RS08840 (WP_039195459.1, 435 aa)
- Trm7, tRNA-C32/G34 (ribose-2'-O)-methylase Trm7 (COG0293; EC 2.1.1.205): ASU1_RS03870 (WP_014991546.1, 208 aa)
- TrmA, tRNA/tmRNA/rRNA uracil-C5-methylase, TrmA/RlmC/RlmD family (COG2265; EC 2.1.1.35;EC 2.1.1.189;EC 2.1.1.190): ASU1_RS05580 (WP_014991816.1, 442 aa), ASU1_RS06020 (WP_014991896.1, 390 aa), ASU1_RS07520 (WP_014992159.1, 368 aa)
- TrmJ, tRNA-C32,U32 (ribose-2'-O)-methylase TrmJ or a related methyltransferase (COG0565; EC 2.1.1.200): ASU1_RS04975 (WP_014991701.1, 243 aa)
- Dcm, tRNA-C38 C5-methylase DNMT2/TRDMT1 (COG0270; EC 2.1.1.204): ASU1_RS09025 (WP_039195788.1, 355 aa)
- CmoM, tRNA-U34 5-carboxymethoxyuridine methylase CmoM (COG2227; EC:2.1.1.-): ASU1_RS01540 (WP_014991103.1, 236 aa)
- TapT, tRNA-U47 aminocarboxypropyltransferase TapT (COG1187; EC:2.5.1.25): ASU1_RS00945 (WP_014990995.1, 357 aa), ASU1_RS02320 (WP_014991233.1, 230 aa), ASU1_RS06875 (WP_014992051.1, 232 aa)
- TrmL, tRNA(Leu) C34 or U34 (ribose-2'-O)-methylase TrmL, contains SPOUT domain (COG0219; EC 2.1.1.207): ASU1_RS07030 (WP_005600016.1, 159 aa)
- TrmN6, tRNA1(Val) A37 N6-methylase TrmN6 (COG4123; EC 2.1.1.223): ASU1_RS08165 (WP_014992279.1, 236 aa)
- TrmO, tRNA (Thr-GGU) A37 N6-methylase (COG1720; EC 2.1.1.-): ASU1_RS10700 (WP_015674366.1, 251 aa)
- Trm14, tRNA-G6 N2-methylase Trm14 (COG0116; EC 2.1.1.256): ASU1_RS07035 (WP_014992076.1, 712 aa)
- TruA, tRNA-U38,U39,U40 pseudouridine synthase TruA (COG0101; EC 5.4.99.12): ASU1_RS02200 (WP_014991211.1, 262 aa)
- TruB, tRNA-U55 pseudouridine synthase TruB (COG0130; EC 5.4.99.25): ASU1_RS03635 (WP_014991504.1, 305 aa)
- TruD, tRNA(Glu) U13 pseudouridine synthase TruD (COG0585; EC 5.4.99.27): ASU1_RS07735 (WP_014992198.1, 337 aa)
Not found in this genome: MiaE (COG4445), Pcc1 (COG2892), Trm11 (COG1041), QueG (COG1600), CCA1 (COG1746), Cgi121 (COG1617), Gcd14 (COG2519), Pus10 (COG1258), SEN2 (COG1676), SelU (COG2603), Tan1 (COG1818), Thg1 (COG4021), TiaS (COG1571), TmcAL (COG1323), Trl1 (COG5324), Trm5 (COG2520), TrmFO (COG1206), CmoB (COG0500), TrmK (COG2384), TrmR (COG4122), TrmY (COG1901), Trm1 (COG1867), Trm10 (COG2419), Tyw1 (COG0731), Tyw3 (COG1590),  (COG2117)

Pathway or system: tRNA modification.
